# Inositol phosphate metabolism - Terrabacter sp. C0L_2
KEGG pathway ted00562
Organism: Terrabacter sp. C0L_2 (Prokaryotes > Bacteria > Actinomycetota > Terrabacter)
The steps and any description are KEGG's general ones. This genome's genes are matched to them by orthology.
Class: Metabolism > Carbohydrate metabolism

## Reactions
  1D-myo-Inositol 3-phosphate => myo-Inositol. 1D-myo-Inositol 3-phosphate + H2O <=> myo-Inositol + Orthophosphate (R01187, EC 3.1.3.25). Catalysed by myo-inositol-1(or 4)-monophosphatase: U5C87_16350.
  1-Phosphatidyl-D-myo-inositol => Inositol 1-phosphate. 1-Phosphatidyl-D-myo-inositol + H2O <=> Inositol 1-phosphate + 1,2-Diacyl-sn-glycerol (R03332, EC 3.1.4.3). Catalysed by phospholipase C: U5C87_05795, U5C87_17050.
  Inositol 1-phosphate => myo-Inositol. Inositol 1-phosphate + H2O <=> myo-Inositol + Orthophosphate (R01185, EC 3.1.3.25). Catalysed by myo-inositol-1(or 4)-monophosphatase: U5C87_16350.
  myo-Inositol <=> 2,4,6/3,5-Pentahydroxycyclohexanone. myo-Inositol + NAD+ <=> 2,4,6/3,5-Pentahydroxycyclohexanone + NADH + H+ (R01183, EC 1.1.1.18). Catalysed by myo-inositol 2-dehydrogenase / D-chiro-inositol 1-dehydrogenase: U5C87_06575.
  3D-3,5/4-Trihydroxycyclohexane-1,2-dione => 5-Deoxy-D-glucuronate. 3D-3,5/4-Trihydroxycyclohexane-1,2-dione + H2O <=> 5-Deoxy-D-glucuronate (R08603, EC 3.7.1.22). Catalysed by 3D-(3,5/4)-trihydroxycyclohexane-1,2-dione acylhydrolase (decyclizing): iolD (U5C87_06570).
  5-Deoxy-D-glucuronate <=> 2-Deoxy-5-keto-D-gluconic acid (R08503, EC 5.3.1.30). Catalysed by 5-deoxy-glucuronate isomerase: iolB (U5C87_06565).
  2-Deoxy-5-keto-D-gluconic acid => 2-Deoxy-5-keto-D-gluconic acid 6-phosphate. 2-Deoxy-5-keto-D-gluconic acid + ATP <=> 2-Deoxy-5-keto-D-gluconic acid 6-phosphate + ADP (R05661, EC 2.7.1.92). Catalysed by 5-dehydro-2-deoxygluconokinase: iolC (U5C87_04285), iolC (U5C87_06555).
  3-Oxopropanoate => Acetyl-CoA. 3-Oxopropanoate + CoA + NAD+ <=> Acetyl-CoA + CO2 + NADH + H+ (R00705, EC 1.2.1.18, 1.2.1.27). Catalysed by malonate-semialdehyde dehydrogenase (acetylating) / methylmalonate-semialdehyde dehydrogenase: U5C87_14525.
  3-Oxopropanoate => Acetyl-CoA. 3-Oxopropanoate + CoA + NADP+ <=> Acetyl-CoA + CO2 + NADPH + H+ (R00706, EC 1.2.1.18). Catalysed by malonate-semialdehyde dehydrogenase (acetylating) / methylmalonate-semialdehyde dehydrogenase: U5C87_14525.
  Glycerone phosphate => D-Glyceraldehyde 3-phosphate. D-Glyceraldehyde 3-phosphate <=> Glycerone phosphate (R01015, EC 5.3.1.1). Catalysed by triosephosphate isomerase (TIM): tpiA (U5C87_13960).
  1D-myo-Inositol 3-phosphate => 1-Phosphatidyl-1D-myo-inositol 3-phosphate. 1D-myo-Inositol 3-phosphate + CDP-diacylglycerol <=> 1-Phosphatidyl-1D-myo-inositol 3-phosphate + CMP (R13328, EC 2.7.8.-). Catalysed by phosphatidylinositol phosphate synthase: U5C87_15125.
  myo-Inositol 4-phosphate => myo-Inositol. myo-Inositol 4-phosphate + H2O <=> myo-Inositol + Orthophosphate (R01186, EC 3.1.3.25). Catalysed by myo-inositol-1(or 4)-monophosphatase: U5C87_16350.
  D-Glucose 6-phosphate <=> 1D-myo-Inositol 3-phosphate (R07324, EC 5.5.1.4). Catalysed by myo-inositol-1-phosphate synthase: U5C87_02965, U5C87_04355.
  1D-chiro-Inositol <=> 1-Keto-D-chiro-inositol. 1D-chiro-Inositol + NAD+ <=> 1-Keto-D-chiro-inositol + NADH + H+ (R09951, EC 1.1.1.369). Catalysed by myo-inositol 2-dehydrogenase / D-chiro-inositol 1-dehydrogenase: U5C87_06575.

## Other genes on the map
  U5C87_05075: alkaline phosphatase family protein [K21302; EC 3.1.3.64]
